One subsystem of AGORA2 Veillonella parvula ACS 068 V Sch12, a genome-scale metabolic model of Veillonella parvula ACS 068 V Sch12, version 2.01: 7 reactions and 6 genes.

1. Alanyl Aminopeptidase (Cys-Gly), EC 3.4.11.1, 3.4.11.2, 3.4.11.23, 3.4.13.-, 3.4.13.18
   L-cysteinylglycine + H2O -> L-cysteine + Glycine  (cytosol)
   Genes: HMPREF9323_RS06375 or HMPREF9323_RS02060 or HMPREF9323_RS04295

2. Gamma-Glutamylcysteine Synthetase, EC 6.3.2.2
   ATP + L-cysteine + L-glutamate -> ADP + gamma-L-Glutamyl-L-cysteine + H+ + phosphate  (cytosol)

3. Glutathione Synthetase, EC 6.3.2.3
   ATP + gamma-L-Glutamyl-L-cysteine + Glycine -> ADP + Reduced glutathione + H+ + phosphate  (cytosol)

4. Glutathione: 15-HPETE oxidoreductase
   15(S)-HPETE(1-) + 2 Reduced glutathione <-> Oxidized glutathione + H2O + (15S)-15-Hydroxy-5,8,11-cis-13-trans-eicosatetraenoate  (cytosol)
   Genes: WP_004698203.1 or HMPREF9323_RS06915

5. Glutathione Peroxidase, EC 1.11.1.9
   2 Reduced glutathione + Hydrogen peroxide -> Oxidized glutathione + 2 H2O  (cytosol)
   Genes: (WP_004698203.1 or HMPREF9323_RS06915) or (HMPREF9323_RS06915 or WP_004698203.1)

6. Gamma-glutamyltransferase, EC 2.3.2.2
   L-cysteinylglycine + L-glutamate -> Reduced glutathione + H2O  (cytosol)

7. trypanothione:hydroperoxide oxidoreductase
   N1,N8-Bis(glutathionyl)spermidine + Hydroperoxide <-> H2O + ROH + Trypanothione disulfide  (cytosol)
   Genes: WP_004698190.1

Genes: HMPREF9323_RS06375, HMPREF9323_RS02060, HMPREF9323_RS04295, WP_004698203.1, HMPREF9323_RS06915, WP_004698190.1

Subsystem: Glutathione metabolism